L-arginine biosynthesis in Panicum miliaceum

Class: Amino-acid biosynthesis. Proteins placed by automatic annotation (unreviewed entries).

Sub-pathway: N(2)-acetyl-L-ornithine from L-glutamate
Step 1 of 4: amino-acid N-acetyltransferase (EC 2.3.1.1). Genes: C2845_PM04G30910 (A0A3L6QTQ8), C2845_PM02G22230 (A0A3L6S879), C2845_PM03G11500 (A0A3L6T3R2), C2845_PM01G19210 (A0A3L6TSE8)
  L-glutamate + acetyl-CoA = N-acetyl-L-glutamate + CoA + H(+) [RHEA:24292]
Step 1 of 4: amino-acid N-acetyltransferase (EC 2.3.1.1); glutamate N-acetyltransferase (EC 2.3.1.35). Genes: C2845_PM02G29950 (A0A3L6SEW4), C2845_PM01G11060 (A0A3L6TKT3)
  L-glutamate + acetyl-CoA = N-acetyl-L-glutamate + CoA + H(+) [RHEA:24292]
  N(2)-acetyl-L-ornithine + L-glutamate = N-acetyl-L-glutamate + L-ornithine [RHEA:15349]
Step 3 of 4: N-acetyl-gamma-glutamyl-phosphate reductase (EC 1.2.1.38). Genes: C2845_PM02G07480 (A0A3L6SFR2), C2845_PM01G34630 (A0A3L6TG66)
  N-acetyl-L-glutamate 5-semialdehyde + phosphate + NADP(+) = N-acetyl-L-glutamyl 5-phosphate + NADPH + H(+) [RHEA:21588]
Step 4 of 4: acetylornithine transaminase (EC 2.6.1.11). Genes: C2845_PM06G08180 (A0A3L6RC42)
  N(2)-acetyl-L-ornithine + 2-oxoglutarate = N-acetyl-L-glutamate 5-semialdehyde + L-glutamate [RHEA:18049]

Not placed at a step:
Other members. Genes: C2845_PM06G11410 (A0A3L6R8V1), C2845_PM05G08080 (A0A3L6SZ39)
